Pathway: Porphyrin metabolism - Fibrobacter succinogenes
KEGG pathway fsu00860
Organism: Fibrobacter succinogenes (Prokaryotes > Bacteria > Fibrobacterota > Fibrobacter)
Projected from a reference pathway through KEGG orthologs, so not all of it need apply to this organism.
Class: Metabolism > Metabolism of cofactors and vitamins

Porphyrins are a group of chemical compounds with the backbone ring structure consisting of four linked pyrrole units. Metal complexes of porphyrins, as well as those of corrinoids with the one-carbon shorter ring structure, play important biological roles. They include iron-containing heme, magnesium-containing chlorophyll, nickel-containing coenzyme F430 and cobalt-containing cobamide (such as vitamin B12 coenzyme) as shown in this map.

Siroheme biosynthesis, glutamyl-tRNA => siroheme (module M00846, partly present):
Step 1: L-Glutamyl-tRNA(Glu) => (S)-4-Amino-5-oxopentanoate. L-Glutamyl-tRNA(Glu) + NADPH + H+ <=> (S)-4-Amino-5-oxopentanoate + tRNA(Glu) + NADP+ (R04109, EC 1.2.1.70). Catalysed by glutamyl-tRNA reductase: Fisuc_3039.
Step 2: (S)-4-Amino-5-oxopentanoate => 5-Aminolevulinate. 5-Aminolevulinate <=> (S)-4-Amino-5-oxopentanoate (R02272, EC 5.4.3.8). Catalysed by glutamate-1-semialdehyde 2,1-aminomutase: Fisuc_3032.
Step 3: 5-Aminolevulinate => Porphobilinogen. 2 5-Aminolevulinate <=> Porphobilinogen + 2 H2O (R00036, EC 4.2.1.24). Catalysed by porphobilinogen synthase: Fisuc_3034.
Step 4: Porphobilinogen => Hydroxymethylbilane. 4 Porphobilinogen + H2O <=> Hydroxymethylbilane + 4 Ammonia (R00084, EC 2.5.1.61). Catalysed by hydroxymethylbilane synthase: Fisuc_3038.
Step 5: Hydroxymethylbilane => Uroporphyrinogen III. Hydroxymethylbilane <=> Uroporphyrinogen III + H2O (R03165, EC 4.2.1.75). Catalysed by uroporphyrinogen III methyltransferase / synthase: Fisuc_3036.
Step 6: Uroporphyrinogen III => Precorrin 2. 2 S-Adenosyl-L-methionine + Uroporphyrinogen III <=> 2 S-Adenosyl-L-homocysteine + Precorrin 2 (R03194, EC 2.1.1.107). Catalysed by uroporphyrinogen III methyltransferase / synthase: Fisuc_3036.
Step 7: Precorrin 2 => Sirohydrochlorin. Precorrin 2 + NAD+ <=> Sirohydrochlorin + NADH + H+ (R03947, EC 1.3.1.76). Catalysed by precorrin-2 dehydrogenase: Fisuc_3035.
Step 8: Sirohydrochlorin => Siroheme. Reaction R02864. No gene is listed for this step.

Heme biosynthesis, archaea, siroheme => heme (module M00847, partly present):
Step 1: Siroheme => 12,18-Didecarboxysiroheme. Reaction R12000. No gene is listed for this step.
Step 2: 12,18-Didecarboxysiroheme <=> Fe-coproporphyrin III (R12001). Catalysed by Fe-coproporphyrin III synthase: Fisuc_3041.
Step 3: Fe-coproporphyrin III => Heme. Fe-coproporphyrin III + 2 S-Adenosyl-L-methionine <=> Heme + 2 CO2 + 2 5'-Deoxyadenosine + 2 L-Methionine (R12002, EC 1.3.98.6). Catalysed by AdoMet-dependent heme synthase: Fisuc_3027.

Further reactions:
- L-Glutamate => L-Glutamyl-tRNA(Glu). tRNA(Glu) + L-Glutamate + ATP <=> L-Glutamyl-tRNA(Glu) + Diphosphate + AMP (R05578, EC 6.1.1.17). Catalysed by glutamyl-tRNA synthetase: Fisuc_0737.
- N1-(5-Phospho-alpha-D-ribosyl)-5,6-dimethylbenzimidazole => alpha-Ribazole. N1-(5-Phospho-alpha-D-ribosyl)-5,6-dimethylbenzimidazole + H2O <=> alpha-Ribazole + Orthophosphate (R04594, EC 3.1.3.73). Catalysed by alpha-ribazole phosphatase: Fisuc_2376.
